Organism: Macrococcus bovicus. Proteins placed by automatic annotation (unreviewed entries).

Sub-pathway: FAD from FMN
Step 1 of 1: FAD synthase (EC 2.7.7.2); riboflavin kinase (EC 2.7.1.26). Genes: ERX55_10095 (A0A4R6BX76)
  FMN + ATP + H(+) = FAD + diphosphate [RHEA:17237]
  riboflavin + ATP = FMN + ADP + H(+) [RHEA:14357]

Pathway: FAD biosynthesis (cofactor biosynthesis) in Macrococcus bovicus.
